# alpha-Linolenic acid metabolism - Pseudoalteromonas luteoviolacea
KEGG pathway plz00592
Organism: Pseudoalteromonas luteoviolacea (Prokaryotes > Bacteria > other Gammaproteobacteria > Pseudoalteromonas)
Derived from the reference map by orthology, which does not show that the pathway is active here.
Class: Metabolism > Lipid metabolism

Reactions:
- 3-Oxo-OPC8-CoA => OPC6-CoA. OPC6-CoA + Acetyl-CoA <=> CoA + 3-Oxo-OPC8-CoA (R07891, EC 2.3.1.16). Catalysed by acetyl-CoA acyltransferase: fadA (S4054249_00045), S4054249_08830.
- 3-Oxo-OPC6-CoA => OPC4-CoA. OPC4-CoA + Acetyl-CoA <=> CoA + 3-Oxo-OPC6-CoA (R07895, EC 2.3.1.16). Catalysed by acetyl-CoA acyltransferase: fadA, S4054249_08830.
- 3-Oxo-OPC4-CoA => (+)-7-Isojasmonic acid CoA. (+)-7-Isojasmonic acid CoA + Acetyl-CoA <=> CoA + 3-Oxo-OPC4-CoA (R07899, EC 2.3.1.16). Catalysed by acetyl-CoA acyltransferase: fadA, S4054249_08830.
- Phosphatidylcholine => (9Z,12Z,15Z)-Octadecatrienoic acid. Phosphatidylcholine + H2O <=> 1-Acyl-sn-glycero-3-phosphocholine + (9Z,12Z,15Z)-Octadecatrienoic acid (R07859, EC 3.1.1.4). Catalysed by phospholipase A1/A2: S4054249_19640.
- Phosphatidylcholine => (9Z,12Z,15Z)-Octadecatrienoic acid. Phosphatidylcholine + H2O <=> 2-Acyl-sn-glycero-3-phosphocholine + (9Z,12Z,15Z)-Octadecatrienoic acid (R07860, EC 3.1.1.32). Catalysed by phospholipase A1/A2: S4054249_19640.
